LPS core biosynthesis in Gemmata obscuriglobus

Class: Bacterial outer membrane biogenesis. Proteins placed by automatic annotation (unreviewed entries).

Member: lipid IVA 3-deoxy-D-manno-octulosonic acid transferase (EC 2.4.99.12). Genes: C1280_35765 (A0A2Z3HDP5)
  lipid IVA (E. coli) + CMP-3-deoxy-beta-D-manno-octulosonate = alpha-Kdo-(2->6)-lipid IVA (E. coli) + CMP + H(+) [RHEA:28066]
